A KEGG organism pathway
Organism: Pectobacterium colocasium (Prokaryotes > Bacteria > Enterobacteria > Pectobacterium)
Derived from the reference map by orthology, which does not show that the pathway is active here.
Only part of this genome's gene assignments is listed here.

[Interactions and regulation (reference wiring, genes placed by orthology)]
- moaD activates moaE.
- tusB activates tusC.
- tusA activates tusD.
- tusD activates tusC and tusE.

[Genes]
- PJ912_14265: HesA/MoeB/ThiF family protein [K03148; EC 2.7.7.73]
- moaE (PJ912_22870): molybdopterin synthase catalytic subunit MoaE [K03635; EC 2.8.1.12]
- moaD (PJ912_22865): sulfur-carrier protein [K03636]
- moaC (PJ912_22860): cyclic pyranopterin monophosphate synthase MoaC [K03637; EC 4.6.1.17]
- mog (PJ912_08780): molybdopterin adenylyltransferase [K03831; EC 2.7.7.75]
- tusA (PJ912_11960): tRNA 2-thiouridine synthesizing protein A [K04085; EC 2.8.1.-]
- tusD (PJ912_10135): tRNA 2-thiouridine synthesizing protein D [K07235; EC 2.8.1.-]
- tusC (PJ912_10130): tRNA 2-thiouridine synthesizing protein C [K07236]
- tusB (PJ912_10125): tRNA 2-thiouridine synthesizing protein B [K07237]
- tusE (PJ912_02770): tRNA 2-thiouridine synthesizing protein E [K11179; EC 2.8.1.-]

This pathway is Sulfur relay system - Pectobacterium colocasium.
KEGG pathway pcoa04122
Class: Genetic Information Processing > Folding, sorting and degradation

Ubiquitin and ubiquitin-like proteins (Ubls) are signalling messengers that control many cellular functions, such as cell proliferation, apoptosis, and DNA repair. It is suggested that Ub-protein modification evolved from prokaryotic sulfurtransfer systems. Molybdenum cofactor (Moco) and thiamin are sulfur-containing cofactors whose biosynthesis includes a key sulfur transfer step that uses unique sulfur carrier proteins, MoaD and ThiS. Ubiquitin, MoaD, and ThiS are all structurally related proteins whose C-termini are activated through adenylation by homologous E1-like enzymes. s2T biosynthesis may share similar chemistry with Moco and thiamin synthesis. In Saccharomyces cerevisiae, Urm1 and Uba4 function as part of a ubl protein conjugation system, though they have sequence homology to bacterial sulfur-transfer enzymes and the ability to function in sulfur transfer.
